ecModel_batch_improved (Yeast-Species-GEMs, ec_Kluyveromyces_lactis_GEM): Tryptophan metabolism
Organism: Kluyveromyces lactis
29 reactions and 17 genes.

1. aldehyde dehydrogenase (acetylaldehyde, NAD), EC 1.2.1.5
   acetaldehyde + H2O + NAD -> acetate + 2 H+ + NADH  (mitochondrion)
   Genes: Q6CU43_KLULA or Q6CM47_KLULA or Q6CLU0_KLULA

2. aldehyde dehydrogenase (acetylaldehyde, NADP), EC 1.2.1.5
   acetaldehyde + H2O + NADP(+) -> acetate + 2 H+ + NADPH  (mitochondrion)
   Genes: Q6CU43_KLULA or Q6CM47_KLULA or Q6CLU0_KLULA

3. aldehyde dehydrogenase (indole-3-acetaldehyde, NAD), EC 1.2.1.5
   H2O + indol-3-ylacetaldehyde + NAD -> 2 H+ + indole-3-acetate + NADH  (mitochondrion)
   Genes: Q6CU43_KLULA or Q6CM47_KLULA or Q6CLU0_KLULA

4. aldehyde dehydrogenase (indole-3-acetaldehyde, NADP), EC 1.2.1.5
   H2O + indol-3-ylacetaldehyde + NADP(+) -> 2 H+ + indole-3-acetate + NADPH  (mitochondrion)
   Genes: Q6CU43_KLULA or Q6CM47_KLULA or Q6CLU0_KLULA

5. Aminobutyraldehyde dehydrogenase, EC 1.2.1.5
   4-aminobutanal + H2O + NAD -> gamma-aminobutyrate + 2 H+ + NADH  (mitochondrion)
   Genes: Q6CU43_KLULA or Q6CM47_KLULA or Q6CLU0_KLULA

6. N-formyltyrosine oxidase, EC 1.14.14.-
   H+ + 2 N-formyl-L-tyrosine + NADPH -> N,N'-diformyldityrosine + NADP(+)  (cytoplasm)
   Genes: Q6CU91_KLULA and Q6CU90_KLULA

7. aldehyde dehydrogenase (acetaldehyde, NADP), EC 1.2.1.4
   acetaldehyde + H2O + NADP(+) -> acetate + 2 H+ + NADPH  (cytoplasm)
   Genes: Q6CU43_KLULA or Q6CM47_KLULA or Q6CLU0_KLULA

8. aldehyde dehydrogenase (indole-3-acetaldehyde, NADP), EC 1.2.1.4
   H2O + indol-3-ylacetaldehyde + NADP(+) -> 2 H+ + indole-3-acetate + NADPH  (cytoplasm)
   Genes: Q6CU43_KLULA or Q6CM47_KLULA or Q6CLU0_KLULA

9. phytoceramidase, EC 1.14.14.-
   cerotic acid + phytosphingosine -> ceramide-2 (C26)  (endoplasmic reticulum)
   Genes: Q6CU91_KLULA

10. catalase (No1)
   2 hydrogen peroxide + 2.2222e-09 prot_Q6CQS8 -> 2 H2O + oxygen  (cytoplasm)
   Genes: Q6CQS8_KLULA

11. catalase (No1)
   2 hydrogen peroxide [peroxisome] + 2.2222e-09 prot_Q6CR58 [cytoplasm] -> 2 H2O [peroxisome] + oxygen [peroxisome]
   Genes: Q6CR58_KLULA

12. 2-aminoadipate transaminase, EC 2.6.1.39, 2.6.1.57, 2.6.1.7
   2-oxoadipic acid + L-glutamate -> 2-oxoglutarate + L-2-aminoadipate  (cytoplasm)
   Genes: KLLA0_E00969g or Q6CKK3_KLULA or Q6CLN6_KLULA

13. phenylalanine transaminase, EC 2.6.1.39, 2.6.1.57
   2-oxoglutarate + L-phenylalanine -> keto-phenylpyruvate + L-glutamate  (cytoplasm)
   Genes: Q6CKK3_KLULA

14. phenylalanine transaminase (reversible), EC 2.6.1.39, 2.6.1.57
   keto-phenylpyruvate + L-glutamate -> 2-oxoglutarate + L-phenylalanine  (cytoplasm)
   Genes: Q6CKK3_KLULA

15. tryptophan transaminase, EC 2.6.1.39, 2.6.1.57
   2-oxoglutarate + L-tryptophan -> indole-3-pyruvate + L-glutamate  (cytoplasm)
   Genes: Q6CKK3_KLULA

16. tyrosine transaminase, EC 2.6.1.39, 2.6.1.57
   3-(4-hydroxyphenyl)pyruvate + L-glutamate -> 2-oxoglutarate + L-tyrosine  (cytoplasm)
   Genes: Q6CKK3_KLULA

17. 2-aminoadipate transaminase (reversible), EC 2.6.1.39, 2.6.1.57, 2.6.1.7
   2-oxoglutarate + L-2-aminoadipate -> 2-oxoadipic acid + L-glutamate  (cytoplasm)
   Genes: KLLA0_E00969g or Q6CKK3_KLULA or Q6CLN6_KLULA

18. tyrosine transaminase (reversible), EC 2.6.1.39, 2.6.1.57
   2-oxoglutarate + L-tyrosine -> 3-(4-hydroxyphenyl)pyruvate + L-glutamate  (cytoplasm)
   Genes: Q6CKK3_KLULA

19. acetyl-CoA C-acetyltransferase, EC 2.3.1.9
   2 acetyl-CoA -> acetoacetyl-CoA + coenzyme A  (cytoplasm)
   Genes: Q6CR40_KLULA

20. acetyl-CoA C-acetyltransferase (reversible), EC 2.3.1.9
   acetoacetyl-CoA + coenzyme A -> 2 acetyl-CoA  (cytoplasm)
   Genes: Q6CR40_KLULA

21. acetyl-CoA C-acetyltransferase, EC 2.3.1.9
   2 acetyl-CoA -> acetoacetyl-CoA + coenzyme A  (mitochondrion)
   Genes: Q6CR40_KLULA

22. acetyl-CoA C-acetyltransferase (reversible), EC 2.3.1.9
   acetoacetyl-CoA + coenzyme A -> 2 acetyl-CoA  (mitochondrion)
   Genes: Q6CR40_KLULA

23. kynurenine aminotransferase, EC 2.6.1.7
   L-kynurenine + pyruvate -> L-alanine + kynurenic acid  (cytoplasm)
   Genes: Q6CLN6_KLULA

24. kynurenine aminotransferase (reversible), EC 2.6.1.7
   L-alanine + kynurenic acid -> L-kynurenine + pyruvate  (cytoplasm)
   Genes: Q6CLN6_KLULA

25. glycine-cleavage complex (lipoamide) (arm)
   dihydrolipoamide + NAD -> pmet_r_0505  (mitochondrion)
   Genes: (Q6CY31_KLULA and Q6CW56_KLULA and Q6CR80_KLULA and Q6CR09_KLULA) or (Q6CQK0_KLULA and Q6CR80_KLULA and Q6CLA7_KLULA)

26. glycine-cleavage complex (lipoamide) (No1)
   3.0899e-07 prot_Q6CR09 [cytoplasm] + 3.0899e-07 prot_Q6CR80 [cytoplasm] + 3.0899e-07 prot_Q6CW56 [cytoplasm] + 3.0899e-07 prot_Q6CY31 [cytoplasm] + pmet_r_0505 [mitochondrion] -> H+ [mitochondrion] + lipoamide [mitochondrion] + NADH [mitochondrion]
   Genes: Q6CY31_KLULA and Q6CW56_KLULA and Q6CR80_KLULA and Q6CR09_KLULA

27. oxoglutarate dehydrogenase (lipoamide) (No1)
   2-oxoglutarate [mitochondrion] + H+ [mitochondrion] + lipoamide [mitochondrion] + 4.2801e-07 prot_Q6CR80 [cytoplasm] + 4.2801e-07 prot_Q6CLA7 [cytoplasm] + 4.2801e-07 prot_Q6CQK0 [cytoplasm] -> carbon dioxide [mitochondrion] + S(8)-succinyldihydrolipoamide [mitochondrion]
   Genes: Q6CQK0_KLULA and Q6CR80_KLULA and Q6CLA7_KLULA

28. oxoglutarate dehydrogenase (dihydrolipoamide S-succinyltransferase) (No1)
   coenzyme A [mitochondrion] + S(8)-succinyldihydrolipoamide [mitochondrion] + 3.0899e-07 prot_Q6CR80 [cytoplasm] + 3.0899e-07 prot_Q6CLA7 [cytoplasm] + 3.0899e-07 prot_Q6CQK0 [cytoplasm] -> dihydrolipoamide [mitochondrion] + succinyl-CoA [mitochondrion]
   Genes: Q6CQK0_KLULA and Q6CR80_KLULA and Q6CLA7_KLULA

29. glycine-cleavage complex (lipoamide) (No2)
   3.0899e-07 prot_Q6CR80 [cytoplasm] + pmet_r_0505 [mitochondrion] + 3.0899e-07 prot_Q6CLA7 [cytoplasm] + 3.0899e-07 prot_Q6CQK0 [cytoplasm] -> H+ [mitochondrion] + lipoamide [mitochondrion] + NADH [mitochondrion]
   Genes: Q6CQK0_KLULA and Q6CR80_KLULA and Q6CLA7_KLULA

Genes: KLLA0_E00969g, Q6CKK3_KLULA, Q6CLN6_KLULA, Q6CR40_KLULA, Q6CU43_KLULA, Q6CM47_KLULA, Q6CLU0_KLULA, Q6CU91_KLULA, Q6CU90_KLULA, Q6CQS8_KLULA, Q6CR58_KLULA, Q6CY31_KLULA, Q6CW56_KLULA, Q6CR80_KLULA, Q6CR09_KLULA, Q6CQK0_KLULA, Q6CLA7_KLULA